# Thumpd1
Organism: Rattus norvegicus (translated from human by orthology)
Identifier: Q5M943

Regulation collected from pathway and interaction resources:
- Binding partners, no direction known: A6HNS0 [BioGRID, HINT, IntAct; PMID 25653167, 33961781]